Amino acid metabolism > degradation > cysteine > cysteine desulfhydrase
Fragaria vesca, MapMan bin assignment (PLAZA 5.0)

Identifier: 4.2.6.3
Parent bin: Amino acid metabolism > degradation > cysteine

Genes assigned to this bin (6):
FvH4_4g04240, FvH4_6g08442, FvH4_6g08451, FvH4_6g08590, FvH4_6g34050, FvH4_7g09780
